Organism: Aspergillus chevalieri. Proteins placed by automatic annotation (unreviewed entries).

Other members. Genes: AMD1 (ACHE_80225A, A0A7R7VWZ2)

Pathway: IMP biosynthesis via salvage pathway (purine metabolism) in Aspergillus chevalieri.
